A KEGG organism pathway
Organism: Shewanella chilikensis (Prokaryotes > Bacteria > other Gammaproteobacteria > Shewanella)
Projected from a reference pathway through KEGG orthologs, so not all of it need apply to this organism.

[Reactions]
- Palmitoyl-CoA => Hexadecanoic acid. Palmitoyl-CoA + H2O <=> CoA + Hexadecanoic acid (R01274, EC 3.1.2.2, 3.1.2.20, 3.1.2.-). Catalysed by acyl-CoA thioesterase I: GII14_13965; acyl-CoA thioesterase II: tesB (GII14_15035).
- Stearoyl-CoA => Oleoyl-CoA. Stearoyl-CoA + 2 Ferrocytochrome b5 + Oxygen + 2 H+ <=> Oleoyl-CoA + 2 Ferricytochrome b5 + 2 H2O (R02222, EC 1.14.19.1). Catalysed by stearoyl-CoA desaturase (Delta-9 desaturase): GII14_00605.
- Palmitoyl-CoA => Palmitoleoyl-CoA. Palmitoyl-CoA + 2 Ferrocytochrome b5 + Oxygen + 2 H+ <=> Palmitoleoyl-CoA + 2 Ferricytochrome b5 + 2 H2O (R12173, EC 1.14.19.1). Catalysed by stearoyl-CoA desaturase (Delta-9 desaturase): GII14_00605.

Name of this pathway: Biosynthesis of unsaturated fatty acids - Shewanella chilikensis
KEGG pathway schk01040
Class: Metabolism > Lipid metabolism
